Galactose metabolism in Corynebacterium accolens ATCC 49725
Subsystem of AGORA2 Corynebacterium accolens ATCC 49725, a genome-scale metabolic model of Corynebacterium accolens ATCC 49725, version 2.01. It holds 5 reactions and 6 genes.

- ATP + D-Galactose → ADP + D-galactopyranose 1-phosphate + proton in the cytosol. Galactokinase (EC 2.7.1.6), encoded by HMPREF0276_RS04945 or HMPREF0276_RS03240. MetaNetX MNXR32659.
- D-galactopyranose 1-phosphate + proton + UTP ⇌ Diphosphate + UDP-D-galactose(2-) in the cytosol. Galactose-1-Phosphate Uridylyltransferase (EC 2.7.7.10, 2.7.7.64), encoded by HMPREF0276_RS03235. Rhea 14212; KEGG R00502; MetaNetX MNXR100014.
- UDPglucose ⇌ UDP-D-galactose(2-) in the cytosol. UDPglucose 4-Epimerase (EC 5.1.3.2), encoded by HMPREF0276_RS00330 or HMPREF0276_RS06185. KEGG R00291; MetaNetX MNXR105057.
- D-galactopyranose 1-phosphate + UDPglucose ⇌ D-Glucose 1-phosphate + UDP-D-galactose(2-) in the cytosol. UDPglucose-Hexose-1-Phosphate Uridylyltransferase (EC 2.7.7.12), no gene assigned. KEGG R00955; MetaNetX MNXR105090.
- D-Glucose 1-phosphate + proton + UTP ⇌ Diphosphate + UDPglucose in the cytosol. UTP-Glucose-1-Phosphate Uridylyltransferase (EC 2.7.7.9), encoded by HMPREF0276_RS09320. MetaNetX MNXR69105.